A KEGG organism pathway
Organism: Mycolicibacterium neoaurum NRRL B-3805 (Prokaryotes > Bacteria > Actinomycetota > Mycolicibacterium)
Derived from the reference map by orthology, which does not show that the pathway is active here.

## Reaction sequence 1
(1) Phosphoenolpyruvate + CO2 => Oxaloacetate. Orthophosphate + Oxaloacetate <=> H2O + Phosphoenolpyruvate + CO2 (R00345, EC 4.1.1.31). Catalysed by phosphoenolpyruvate carboxylase: MyAD_12980.
(2) Oxaloacetate => (S)-Malate. (S)-Malate + NAD+ <=> Oxaloacetate + NADH + H+ (R00342, EC 1.1.1.37). Catalysed by malate dehydrogenase: MyAD_15380.

## Reaction sequence 2 (genes listed for only part of it)
(1) CO2 + D-Ribulose 1,5-bisphosphate => 3-Phospho-D-glycerate. Reaction R00024. No gene is listed for this step.
(2) 3-Phospho-D-glycerate => 3-Phospho-D-glyceroyl phosphate. ATP + 3-Phospho-D-glycerate <=> ADP + 3-Phospho-D-glyceroyl phosphate (R01512, EC 2.7.2.3). Catalysed by phosphoglycerate kinase: pgk (MyAD_12965).
(3) 3-Phospho-D-glyceroyl phosphate => D-Glyceraldehyde 3-phosphate. D-Glyceraldehyde 3-phosphate + Orthophosphate + NAD+ <=> 3-Phospho-D-glyceroyl phosphate + NADH + H+ (R01061, EC 1.2.1.12). Catalysed by glyceraldehyde 3-phosphate dehydrogenase (phosphorylating): MyAD_12960.
(4) D-Glyceraldehyde 3-phosphate <=> Glycerone phosphate (R01015, EC 5.3.1.1). Catalysed by triosephosphate isomerase (TIM): MyAD_12970.
(5) D-Glyceraldehyde 3-phosphate + Glycerone phosphate => D-Fructose 1,6-bisphosphate. D-Fructose 1,6-bisphosphate <=> Glycerone phosphate + D-Glyceraldehyde 3-phosphate (R01068, EC 4.1.2.13). Catalysed by fructose-bisphosphate aldolase, class II: MyAD_04470.
(6) D-Fructose 1,6-bisphosphate => D-Fructose 6-phosphate. D-Fructose 1,6-bisphosphate + H2O <=> D-Fructose 6-phosphate + Orthophosphate (R00762, EC 3.1.3.11). Catalysed by fructose-1,6-bisphosphatase II: MyAD_21035.
(7) D-Fructose 6-phosphate + D-Glyceraldehyde 3-phosphate <=> D-Erythrose 4-phosphate + D-Xylulose 5-phosphate (R01067, EC 2.2.1.1). Catalysed by transketolase: MyAD_03430, MyAD_03435, MyAD_13020.
(8) D-Erythrose 4-phosphate + Glycerone phosphate => Sedoheptulose 1,7-bisphosphate. Sedoheptulose 1,7-bisphosphate <=> Glycerone phosphate + D-Erythrose 4-phosphate (R01829, EC 4.1.2.13). Catalysed by fructose-bisphosphate aldolase, class II: MyAD_04470.
(9) From the product of step 7: D-Erythrose 4-phosphate + D-Fructose 6-phosphate => Sedoheptulose 7-phosphate + D-Glyceraldehyde 3-phosphate. Sedoheptulose 7-phosphate + D-Glyceraldehyde 3-phosphate <=> D-Erythrose 4-phosphate + D-Fructose 6-phosphate (R08575, EC 2.2.1.2). Catalysed by transaldolase: MyAD_13015.
(10) From the product of step 8: Sedoheptulose 1,7-bisphosphate => Sedoheptulose 7-phosphate. Reaction R01845. No gene is listed for this step.
(11) Sedoheptulose 7-phosphate + D-Glyceraldehyde 3-phosphate <=> D-Ribose 5-phosphate + D-Xylulose 5-phosphate (R01641, EC 2.2.1.1). Catalysed by transketolase: MyAD_03430, MyAD_03435, MyAD_13020.
(12) D-Ribose 5-phosphate <=> D-Ribulose 5-phosphate (R01056, EC 5.3.1.6). Catalysed by ribose 5-phosphate isomerase B: MyAD_03460, MyAD_19145.
(13) From the product of step 11: D-Xylulose 5-phosphate => D-Ribulose 5-phosphate. D-Ribulose 5-phosphate <=> D-Xylulose 5-phosphate (R01529, EC 5.1.3.1). Catalysed by ribulose-phosphate 3-epimerase: MyAD_12795.
(14) D-Ribulose 5-phosphate => D-Ribulose 1,5-bisphosphate. Reaction R01523. No gene is listed for this step.

This pathway is Carbon fixation in photosynthetic organisms - Mycolicibacterium neoaurum NRRL B-3805.
KEGG pathway myn00710
Class: Metabolism > Energy metabolism

## Modules complete in this genome
CAM (Crassulacean acid metabolism), dark (M00168)
